RNA processing > RNA modification > tRNA methylation > TRM8-TRM82 tRNA guanosine-methyltransferase complex > component TRM82
Eucalyptus grandis, MapMan bin assignment (PLAZA 5.0)

Identifier: 16.5.7.3.2
Parent bin: RNA processing > RNA modification > tRNA methylation > TRM8-TRM82 tRNA guanosine-methyltransferase complex

Genes assigned to this bin (1):
- LOC104426655 (tRNA (guanine-N(7)-)-methyltransferase non-catalytic subunit wdr4)
